Clusters of the STRING functional association network
Organism: Capsicum annuum

Rho termination factor, N-terminal domain, and Cytochrome c oxidase subunit 5c: T459_27204, T459_08932, T459_05380, T459_06117, T459_02473
Transcriptional regulator of RNA polII, SAGA, subunit, and RST domain: T459_02943, T459_32229, T459_31057, T459_04564, T459_10630, T459_00928, T459_33166, T459_35382, T459_30415, T459_16832, T459_17068, T459_12996, T459_13250, T459_10805
Transcriptional regulator of RNA polII, SAGA, subunit: T459_32229, T459_04564, T459_10630, T459_33166, T459_30415, T459_16832
Box H/ACA RNP complex: T459_07621, T459_32764, T459_21809, T459_10315, T459_06018
RST domain, and Head development: T459_31057, T459_00928, T459_17068, T459_12996, T459_13250
Mixed, incl. Membrane-associated kinase regulator 6, and Membrane-associated kinase regulator 2/5: T459_04971, T459_14123, T459_32633, T459_16569, T459_13873, T459_14119, T459_14250, T459_15045, T459_15046, T459_12964, T459_09508, T459_09520, T459_06530
Mixed, incl. NET domain, and Phloem protein 2: T459_04971, T459_15045, T459_15046, T459_12964, T459_06530
Membrane-associated kinase regulator 6, and Membrane-associated kinase regulator 2/5: T459_32633, T459_16569, T459_13873, T459_09508, T459_09520
Mostly uncharacterized, incl. Protein LITTLE ZIPPER, and Late embryogenesis abundant protein: T459_03020, T459_26631, T459_00454, T459_10106, T459_35406, T459_15672, T459_34931, T459_33792, T459_33715, T459_33349, T459_33460, T459_32553, T459_29297, T459_29529, T459_29952, T459_29937, T459_30247, T459_31507, T459_31580, T459_27326, T459_24981, T459_25084, T459_26467, T459_26653, T459_26638, T459_22377, T459_24082, T459_24079, T459_24126, T459_24457, T459_18669, T459_22342, T459_19510, T459_20015, T459_15673, T459_16180, T459_16847, T459_17074, T459_14114, T459_14122, T459_14155, T459_14230, T459_15199, T459_11463, T459_07284, T459_08480, T459_09057, T459_09423, T459_09779, T459_04167, T459_00041, T459_01289, T459_01521, T459_01888, T459_03209, T459_04030
Mostly uncharacterized, incl. Protein LITTLE ZIPPER, and Late embryogenesis abundant protein: T459_03020, T459_26631, T459_00454, T459_35406, T459_15672, T459_34931, T459_33792, T459_33715, T459_33460, T459_32553, T459_29529, T459_29952, T459_30247, T459_27326, T459_24981, T459_25084, T459_26467, T459_26653, T459_26638, T459_22377, T459_24082, T459_24079, T459_24126, T459_24457, T459_18669, T459_22342, T459_19510, T459_20015, T459_15673, T459_16180, T459_16847, T459_17074, T459_14114, T459_14122, T459_15199, T459_11463, T459_07284, T459_09057, T459_09423, T459_09779, T459_04167, T459_01521, T459_01888, T459_04030
Mostly uncharacterized, incl. Late embryogenesis abundant protein, and Regulation of exocyst localization: T459_03020, T459_26631, T459_35406, T459_34931, T459_33792, T459_33715, T459_33460, T459_32553, T459_29952, T459_24981, T459_25084, T459_26653, T459_26638, T459_22377, T459_24082, T459_24457, T459_18669, T459_22342, T459_19510, T459_20015, T459_15673, T459_16180, T459_17074, T459_14114, T459_14122, T459_15199, T459_11463, T459_07284, T459_09057, T459_09779, T459_04167, T459_01521, T459_01888, T459_04030
Mostly uncharacterized, incl. Late embryogenesis abundant protein, and Regulation of exocyst localization: T459_03020, T459_26631, T459_34931, T459_33792, T459_33715, T459_33460, T459_32553, T459_29952, T459_24981, T459_25084, T459_26638, T459_22377, T459_24082, T459_24457, T459_22342, T459_20015, T459_15673, T459_17074, T459_14122, T459_15199, T459_11463, T459_07284, T459_09057, T459_09779, T459_04167, T459_01888, T459_04030
Mostly uncharacterized, incl. Protein LITTLE ZIPPER, and Monooxygenase/2-heptyl-3-hydroxy-4(1H)-quinolone synthase: T459_34931, T459_33792, T459_33460, T459_32553, T459_24981, T459_25084, T459_26638, T459_22377, T459_24082, T459_24457, T459_20015, T459_17074, T459_14122, T459_15199, T459_11463, T459_07284, T459_09057, T459_09779, T459_04167, T459_01888
Mostly uncharacterized, incl. Protein LITTLE ZIPPER, and Monooxygenase/2-heptyl-3-hydroxy-4(1H)-quinolone synthase: T459_34931, T459_33792, T459_33460, T459_24981, T459_26638, T459_22377, T459_24082, T459_24457, T459_20015, T459_17074, T459_14122, T459_07284, T459_09779, T459_04167, T459_01888
Mixed, incl. Protein LITTLE ZIPPER, and Monooxygenase/2-heptyl-3-hydroxy-4(1H)-quinolone synthase: T459_24981, T459_22377, T459_17074, T459_14122, T459_09779, T459_01888
Mixed, incl. Late embryogenesis abundant protein, and Late embryogenesis abundant (LEA) group 1: T459_34931, T459_33792, T459_26638, T459_24457, T459_07284, T459_04167
Mixed, incl. Regulation of exocyst localization, and Acylglycerol lipase activity: T459_32553, T459_25084, T459_15199, T459_11463, T459_09057
Mixed, incl. Late embryogenesis abundant protein, and Regulation of exocyst localization: T459_03020, T459_26631, T459_33715, T459_29952, T459_15673
Mixed, incl. RNA-directed RNA polymerase complex, and S-glycoside biosynthetic process: T459_35406, T459_26653, T459_18669, T459_19510, T459_16180, T459_14114, T459_01521
Mixed, incl. Late embryogenesis abundant protein, and Sesquiterpene biosynthetic process: T459_15672, T459_30247, T459_27326, T459_26467, T459_24079, T459_24126
Mixed, incl. Pectinesterase inhibitor, plant, and Rx, N-terminal: T459_10106, T459_14155, T459_14230, T459_00041, T459_01289
Mixed, incl. Late embryogenesis abundant protein, and ABC-type xenobiotic transporter activity: T459_34939, T459_30466, T459_19461, T459_05236, T459_01735
Mixed, incl. Myrcene synthase activity, and Protein BPS1, chloroplastic: T459_27549, T459_16864, T459_11513, T459_09877, T459_01897
Mixed, incl. Mannan metabolic process, and Female meiotic nuclear division: T459_19154, T459_10846, T459_07511, T459_31827, T459_21185, T459_17267, T459_07698
Mixed, incl. Late embryogenesis abundant protein, and Dehydrin: T459_19581, T459_08226, T459_12638, T459_34206, T459_17487, T459_13071
Mixed, incl. UDP-glucuronosyl/UDP-glucosyltransferase, and Terpene cyclases, class 1, plant: T459_33643, T459_19161, T459_21516, T459_21841, T459_09875
Mixed, incl. Sesquiterpene biosynthetic process, and Pectinesterase inhibitor, plant: T459_10110, T459_24287, T459_04877, T459_00126, T459_02122
Mostly uncharacterized, incl. Phytocyanin domain, and Sesquiterpene biosynthetic process: T459_19810, T459_24027, T459_17635, T459_01081, T459_17013, T459_18524, T459_32401, T459_31716, T459_31715, T459_20698, T459_31711, T459_35059, T459_31830, T459_31713, T459_31828, T459_31712, T459_27680, T459_23689, T459_24070, T459_20333, T459_20476, T459_16761, T459_14604, T459_14763, T459_11682, T459_11841, T459_12880, T459_07625, T459_10136, T459_04122, T459_05058, T459_05259, T459_05372, T459_06766, T459_03171, T459_04014
Mixed, incl. Phytocyanin domain, and Sterile alpha motif domain: T459_19810, T459_24027, T459_17635, T459_17013, T459_32401, T459_31716, T459_31715, T459_20698, T459_31711, T459_35059, T459_31830, T459_31713, T459_31712, T459_24070, T459_20333, T459_20476, T459_16761, T459_14604, T459_14763, T459_11682, T459_11841, T459_12880, T459_07625, T459_10136, T459_04122, T459_05058, T459_05259, T459_05372, T459_06766, T459_03171, T459_04014
Mixed, incl. Sterile alpha motif domain, and Phytocyanin domain: T459_19810, T459_24027, T459_32401, T459_31715, T459_20698, T459_31711, T459_35059, T459_31830, T459_31713, T459_31712, T459_24070, T459_20333, T459_20476, T459_14604, T459_14763, T459_11841, T459_12880, T459_07625, T459_10136, T459_04122, T459_05259, T459_05372, T459_06766, T459_03171, T459_04014
Mostly uncharacterized, incl. Sterile alpha motif domain, and Embryo-specific ATS3: T459_19810, T459_24027, T459_32401, T459_20698, T459_31711, T459_35059, T459_31830, T459_31712, T459_24070, T459_20333, T459_14604, T459_11841, T459_12880, T459_10136, T459_04122, T459_05259, T459_05372, T459_06766, T459_04014
Mixed, incl. Sterile alpha motif domain, and Cell death in response to hydrogen peroxide: T459_19810, T459_24027, T459_20698, T459_31711, T459_31830, T459_24070, T459_11841, T459_12880, T459_10136, T459_04122, T459_05259, T459_05372, T459_04014
Mixed, incl. Lipid droplet, and Sterile alpha motif domain: T459_19810, T459_31830, T459_24070, T459_10136, T459_05259, T459_05372, T459_04014
Mixed, incl. Proline-rich nuclear receptor coactivator motif, and Protein of unknown function (DUF1218): T459_01081, T459_18524, T459_31828, T459_27680, T459_23689
Mostly uncharacterized, incl. Mannan metabolic process, and NAD+ nucleosidase activity: T459_00199, T459_32087, T459_29618, T459_29605, T459_23078, T459_24597, T459_20659, T459_20878, T459_17580, T459_14438, T459_13146, T459_07628, T459_10963, T459_03475
Mixed, incl. tRNA (cytosine) methyltransferase activity, and Cytokinesis by cell plate formation: T459_23078, T459_24597, T459_20878, T459_17580, T459_13146, T459_03475
Mixed, incl. NAD+ nucleosidase activity, and Galactinol-sucrose galactosyltransferase activity: T459_29618, T459_29605, T459_20659, T459_14438, T459_07628
Mixed, incl. Stress up-regulated Nod 19, and Ferritin-like domain: T459_31991, T459_24516, T459_27118, T459_27606, T459_27706, T459_07102, T459_09858, T459_14398, T459_33176, T459_35649, T459_35186, T459_33462, T459_33177, T459_33000, T459_31968, T459_30156, T459_30370, T459_30363, T459_30490, T459_27257, T459_24791, T459_24790, T459_25000, T459_25001, T459_25003, T459_25057, T459_23192, T459_23159, T459_23186, T459_24124, T459_24146, T459_18867, T459_20318, T459_16362, T459_16845, T459_16797, T459_17317, T459_14044, T459_15164, T459_11199, T459_11944, T459_12456, T459_12835, T459_12834, T459_12879, T459_12881, T459_12878, T459_07840, T459_08376, T459_08688, T459_10134, T459_00251, T459_01086, T459_01369, T459_02097, T459_02889, T459_03022, T459_03120
Mixed, incl. Stress up-regulated Nod 19, and Terpene synthase activity: T459_31991, T459_24516, T459_27118, T459_27606, T459_27706, T459_07102, T459_09858, T459_14398, T459_33176, T459_35649, T459_35186, T459_33462, T459_33177, T459_33000, T459_31968, T459_30156, T459_30370, T459_30363, T459_30490, T459_27257, T459_24790, T459_25000, T459_25001, T459_25003, T459_25057, T459_23192, T459_23159, T459_24124, T459_24146, T459_18867, T459_20318, T459_16362, T459_16845, T459_16797, T459_17317, T459_14044, T459_15164, T459_11199, T459_11944, T459_12456, T459_12879, T459_12881, T459_12878, T459_07840, T459_08688, T459_10134, T459_00251, T459_01086, T459_01369, T459_02097, T459_02889, T459_03022, T459_03120
Mixed, incl. Stress up-regulated Nod 19, and Terpene synthase activity: T459_31991, T459_24516, T459_27118, T459_27606, T459_27706, T459_07102, T459_09858, T459_33176, T459_35649, T459_35186, T459_33462, T459_33177, T459_33000, T459_31968, T459_30156, T459_30370, T459_30363, T459_30490, T459_27257, T459_24790, T459_25001, T459_25003, T459_23192, T459_23159, T459_24124, T459_24146, T459_18867, T459_20318, T459_16362, T459_16845, T459_16797, T459_14044, T459_15164, T459_11199, T459_11944, T459_12456, T459_12879, T459_12881, T459_07840, T459_08688, T459_10134, T459_00251, T459_01086, T459_01369, T459_02097, T459_02889, T459_03022, T459_03120
